Organism: Homo sapiens
Evidence: text mining, prediction, high-throughput screens or automatic expansion of pathway diagrams; not curated as such by hand

Text-mined or predicted regulation:
- Transcription factors without a cited paper, each regulates transcription of [this gene product]: CEBPA, CTCF, E2F1, STAT1 [PAZAR, DoRothEA confidence D]

Intercellular roles and location: cell surface, extracellular, plasma membrane, plasma membrane transmembrane, receptor, transmembrane

Target: OR1I1
Identifier: O60431
Protein name: Olfactory receptor 1I1